MapMan bin: RNA processing > pre-mRNA splicing > U2-type-intron-specific major spliceosome > U2 small nuclear ribonucleoprotein particle (snRNP) > pre-mRNA splicing factor (PHF5)
Species: Lupinus albus
Database: MapMan bin assignment (PLAZA 5.0)
Identifier: 16.2.1.2.5
Parent bin: RNA processing > pre-mRNA splicing > U2-type-intron-specific major spliceosome > U2 small nuclear ribonucleoprotein particle (snRNP)

Genes assigned to this bin (1):
- Lalb_Chr04g0253741
